A KEGG organism pathway
Organism: Necator americanus (New World hookworm) (Eukaryotes > Animals > other Ecdysozoa > Nematodes)
Genes are placed on KEGG's reference pathway by orthology. The organism may not use every step.

Genes:
NECAME_07203: N-acetyllactosaminide 3-alpha-galactosyltransferase [K07968; EC 2.4.1.90, 2.4.1.38, 2.4.1.-]
NECAME_17866: N-acetyllactosaminide 3-alpha-galactosyltransferase [K07968; EC 2.4.1.90, 2.4.1.38, 2.4.1.-]
NECAME_05492: glycosyltransferase family 43 [K00735; EC 2.4.1.135]
NECAME_09799: glycosyltransferase family 43 [K00735; EC 2.4.1.135]
NECAME_12379: glycosyltransferase family 43 [K10157; EC 2.4.1.135]

Compounds on the reference map, across all species:
CTP; CDP-ribitol; D-Ribitol 5-phosphate; [Protein]-L-serine; Dolichyl phosphate D-mannose; (GlcNAc)1 (Man)1 (Ser/Thr)1; (Man)1 (Ser/Thr)1; (GlcNAc)2 (Man)1 (Ser/Thr)1; (Gal)1 (GlcA)1 (GlcNAc)1 (Man)1 (Ser/Thr)1; (Gal)2 (GlcA)1 (GlcNAc)2 (Man)1 (Ser/Thr)1; O-Mannose core M1; (Gal)1 (GlcNAc)1 (Man)1 (Neu5Ac)1 (Ser/Thr)1; O-Mannose core M2; (GlcNAc)1 (Man)1 (Ser/Thr)1; (Gal)1 (GlcA)1 (GlcNAc)1 (Man)1 (S)1 (Ser/Thr)1; (Gal)2 (GlcA)1 (GlcNAc)2 (Man)1 (S)1 (Ser/Thr)1; (Gal)2 (GlcNAc)2 (Man)1 (Neu5Ac)2 (Ser/Thr)1; O-mannose core M3; Phospho-core M3; (GalNAc)1 (GlcNAc)1 (Man)1 (Rib-ol)1 (P)2 (Ser/Thr)1; (GalNAc)1 (GlcNAc)1 (Man)1 (Rib-ol)2 (P)3 (Ser/Thr)1; (GalNAc)1 (GlcNAc)1 (Man)1 (Rib-ol)2 (Xyl)1 (P)3 (Ser/Thr)1; (GalNAc)1 (GlcA)1 (GlcNAc)1 (Man)1 (Rib-ol)2 (Xyl)1 (P)3 (Ser/Thr)1; (GalNAc)1 (GlcA)1 (GlcNAc)1 (Man)1 (Rib-ol)2 (Xyl)2 (P)3 (Ser/Thr)1; (GalNAc)1 (GlcA)2 (GlcNAc)1 (Man)1 (Rib-ol)2 (Xyl)2 (P)3 (Ser/Thr)1; (GalNAc)1 (GlcA)2 (GlcNAc)1 (Man)1 (Rib-ol)2 (Xyl)2 (*)1 (P)3 (Ser/Thr)1; (Gal)1 (GlcNAc)1 (LFuc)1 (Man)1 (Ser/Thr)1

Name of this pathway: Mannose type O-glycan biosynthesis - Necator americanus (New World hookworm)
KEGG pathway nai00515
Class: Metabolism > Glycan biosynthesis and metabolism

Biosynthesis of mammalian O-mannosyl glycans is initiated by the transfer of mannose from mannose-P-Dol to serine or threonine residue, followed by extensions with N-acetylglucosamine (GlcNAc) and galactose (Gal) to generate core M1, M2 and M3 glycans. Core M1 and M2 glycans can then be further attached by fucose residues, sialic acid terminals and sulfatded glucuroinc acid terminals. Core M3 glycan is involved in the synthesis of alpha-dystroglycan, a heavily glycosylated protein found in muscle and brain tissues. Core M3 glycan contains a tandem repeat of ribitol 5-phosphate (Rbo5P) and -alpha3-GlcA-beta3-Xyl- repeating structures. Defects of genes encoding core glycans and modified core M3 glycans are associated with various congenital diseases, such as muscular dystrophies caused by reduced O-mannosylation of alpha-dystroglycan in skeletal muscles.

Related pathways:
N-Glycan biosynthesis
